MapMan bin: Photosynthesis > photophosphorylation > chlororespiration > NADH dehydrogenase-like (NDH) complex > subcomplex A > component NdhN
Species: Oryza sativa ssp. japonica
Database: MapMan bin assignment (PLAZA 5.0)
Identifier: 1.1.8.1.2.7
Parent bin: Photosynthesis > photophosphorylation > chlororespiration > NADH dehydrogenase-like (NDH) complex > subcomplex A

Genes assigned to this bin (1):
- LOC4324998 (NAD(P)H-quinone oxidoreductase subunit N, chloroplastic)
